Fc epsilon RI signaling pathway - Bos indicus (zebu cattle)
KEGG pathway biu04664
Organism: Bos indicus (zebu cattle) (Eukaryotes > Animals > Mammals > Artiodactyla)
Derived from the reference map by orthology, which does not show that the pathway is active here.
Class: Organismal Systems > Immune system

Fc epsilon RI-mediated signaling pathways in mast cells are initiated by the interaction of antigen (Ag) with IgE bound to the extracellular domain of the alpha chain of Fc epsilon RI. The activation pathways are regulated both positively and negatively by the interactions of numerous signaling molecules. Mast cells that are thus activated release preformed granules which contain biogenic amines (especially histamines) and proteoglycans (especially heparin). The activation of phospholipase A2 causes the release of membrane lipids followed by development of lipid mediators such as leukotrienes (LTC4, LTD4 and LTE4) and prostaglandins (especially PDG2). There is also secretion of cytokines, the most important of which are TNF-alpha, IL-4 and IL-5. These mediators and cytokines contribute to inflammatory responses.

## Interactions and regulation (reference wiring, genes placed by orthology)
Key: -> activation, -| inhibition, => induced expression, =| repressed expression, --- binding, -+- dissociation, ..> indirect effect, -/- lost interaction, ... state change.
INPP5D -| Phosphatidylinositol-3,4,5-trisphosphate
Phosphatidylinositol-3,4,5-trisphosphate --- PLCG1/PLCG2
PLCG1/PLCG2 -> D-myo-Inositol 1,4,5-trisphosphate
LYN -> MS4A2; FCER1G; BTK; SYK (phosphorylation)
LYN -| FYN
BTK -> PLCG1/PLCG2 (phosphorylation)
FYN -> GAB2 (phosphorylation)
GAB2 -> PIK3CA group (PIK3CA, PIK3CB, PIK3CD, PIK3R3, PIK3R2, PIK3R1)
PIK3CA group -> PDPK1; RAC1/RAC2/RAC3
PDPK1 -> AKT3/AKT2
RAC1/RAC2/RAC3 -> MAP2K4/MAP2K7; MAP2K3/MAP2K6
MAP2K3/MAP2K6 -> MAPK14/MAPK13
MAP2K4/MAP2K7 -> MAPK8/MAPK10/MAPK9
SYK -> PLCG1/PLCG2; PIK3CA group; LCP2; VAV3/VAV1/VAV2; LAT (phosphorylation)
SYK -> GAB2
SYK --- FCER1G
LCP2 -> PLCG1/PLCG2; VAV3/VAV1/VAV2
VAV3/VAV1/VAV2 -> RAC1/RAC2/RAC3
LAT -> GRB2
GRB2 -> SOS2/SOS1
SOS2/SOS1 -> KRAS/NRAS/109560940 [HRAS]
KRAS/NRAS/109560940 [HRAS] -> RAF1
RAF1 -> MAP2K1/MAP2K2
MAP2K1/MAP2K2 -> MAPK1/MAPK3 (phosphorylation)
MAPK1/MAPK3 -> PLA2G4B group (PLA2G4B, PLA2G4E, PLA2G4D, PLA2G4F, PLA2G4A)
PLA2G4B group -> Arachidonate

## Genes
ALOX5 (109553923): arachidonate 5-lipoxygenase [K00461; EC 1.13.11.34]
PIK3CA (109557823): LOW QUALITY PROTEIN: phosphatidylinositol 4,5-bisphosphate 3-kinase catalytic subunit alpha isoform [K00922; EC 2.7.1.153]
PIK3CB (109559805): phosphatidylinositol 4,5-bisphosphate 3-kinase catalytic subunit beta isoform [K00922; EC 2.7.1.153]
PIK3CD (109570415): phosphatidylinositol 4,5-bisphosphate 3-kinase catalytic subunit delta isoform [K00922; EC 2.7.1.153]
PLCG1 (109567698): 1-phosphatidylinositol 4,5-bisphosphate phosphodiesterase gamma-1 [K01116; EC 3.1.4.11]
PIK3R3 (109556345): phosphoinositide-3-kinase regulatory subunit alpha/beta/delta [K02649]
PIK3R2 (109561418): phosphatidylinositol 3-kinase regulatory subunit beta [K02649]
PIK3R1 (109574805): LOW QUALITY PROTEIN: phosphatidylinositol 3-kinase regulatory subunit alpha [K02649]
PRKCA (109573366): protein kinase C alpha type [K02677; EC 2.7.11.13]
109560940: GTPase HRas-like [K02833]
INPP5D (109556542): phosphatidylinositol 3,4,5-trisphosphate 5-phosphatase 1 [K03084; EC 3.1.3.86]
SOS2 (109564346): son of sevenless homolog 2 [K03099]
SOS1 (109566002): son of sevenless homolog 1 isoform X1 [K03099]
TNF (109577428): tumor necrosis factor [K03156]
GRB2 (109574040): growth factor receptor-bound protein 2 [K04364]
RAF1 (109576053): LOW QUALITY PROTEIN: RAF proto-oncogene serine/threonine-protein kinase [K04366; EC 2.7.11.1]
MAP2K1 (109564697): dual specificity mitogen-activated protein kinase kinase 1 isoform X1 [K04368; EC 2.7.12.2]
MAP2K2 (109561751): dual specificity mitogen-activated protein kinase kinase 2 [K04369; EC 2.7.12.2]
MAPK1 (109570973): mitogen-activated protein kinase 1 [K04371; EC 2.7.11.24]
MAPK3 (109578667): mitogen-activated protein kinase 3 [K04371; EC 2.7.11.24]
RAC1 (109578192): ras-related C3 botulinum toxin substrate 1 [K04392]
MAP2K4 (109573969): dual specificity mitogen-activated protein kinase kinase 4 [K04430; EC 2.7.12.2]
MAP2K7 (109560948): dual specificity mitogen-activated protein kinase kinase 7 [K04431; EC 2.7.12.2]
MAP2K3 (109574182): dual specificity mitogen-activated protein kinase kinase 3 [K04432; EC 2.7.12.2]
MAP2K6 (109573853): dual specificity mitogen-activated protein kinase kinase 6 isoform X1 [K04433; EC 2.7.12.2]
MAPK8 (109553773): mitogen-activated protein kinase 8 isoform X1 [K04440; EC 2.7.11.24]
MAPK10 (109560650): mitogen-activated protein kinase 10 isoform X1 [K04440; EC 2.7.11.24]
MAPK9 (109561331): mitogen-activated protein kinase 9 isoform X1 [K04440; EC 2.7.11.24]
MAPK14 (109577010): mitogen-activated protein kinase 14 isoform X1 [K04441; EC 2.7.11.24]
MAPK13 (109577419): mitogen-activated protein kinase 13 [K04441; EC 2.7.11.24]
AKT3 (109570286): RAC-gamma serine/threonine-protein kinase isoform X1 [K04456; EC 2.7.11.1]
AKT2 (109572496): RAC-beta serine/threonine-protein kinase [K04456; EC 2.7.11.1]
IL3 (109561219): interleukin-3 [K04736]
CSF2 (109561218): granulocyte-macrophage colony-stimulating factor [K05427]
IL5 (109561216): interleukin-5 [K05428]
IL4 (109561213): interleukin-4 [K05430]
IL13 (109561215): interleukin-13 [K05435]
FYN (109563811): tyrosine-protein kinase Fyn isoform X1 [K05703; EC 2.7.10.2]
VAV3 (109556793): guanine nucleotide exchange factor VAV3 [K05730]
VAV1 (109560955): proto-oncogene vav [K05730]
VAV2 (109565687): LOW QUALITY PROTEIN: guanine nucleotide exchange factor VAV2 [K05730]
LYN (109568555): tyrosine-protein kinase Lyn isoform X1 [K05854; EC 2.7.10.2]
SYK (109563281): tyrosine-protein kinase SYK isoform X1 [K05855; EC 2.7.10.2]
PLCG2 (109572707): 1-phosphatidylinositol 4,5-bisphosphate phosphodiesterase gamma-2 isoform X1 [K05859; EC 3.1.4.11]
PDPK1 (109578066): 3-phosphoinositide-dependent protein kinase 1 [K06276; EC 2.7.11.1]
LCP2 (109574975): lymphocyte cytosolic protein 2 isoform X1 [K07361]
LAT (109578681): linker for activation of T-cells family member 1 isoform X1 [K07362]
BTK (109555469): tyrosine-protein kinase BTK [K07370; EC 2.7.10.2]
KRAS (109559581): GTPase KRas isoform X1 [K07827]
NRAS (109555890): GTPase NRas [K07828]
RAC2 (109559531): ras-related C3 botulinum toxin substrate 2 [K07860]
RAC3 (109574290): ras-related C3 botulinum toxin substrate 3 [K07861]
FCER1G (109578311): high affinity immunoglobulin epsilon receptor subunit gamma [K07983]
FCER1A (109556970): high affinity immunoglobulin epsilon receptor subunit alpha isoform X1 [K08089]
MS4A2 (109569969): high affinity immunoglobulin epsilon receptor subunit beta [K08090]
GAB2 (109554314): GRB2-associated-binding protein 2 [K08091]
PLA2G4B (109564977): cytosolic phospholipase A2 beta [K16342; EC 3.1.1.4]
PLA2G4E (109564980): cytosolic phospholipase A2 epsilon [K16342; EC 3.1.1.4]
PLA2G4D (109564981): cytosolic phospholipase A2 delta [K16342; EC 3.1.1.4]
PLA2G4F (109564982): cytosolic phospholipase A2 zeta [K16342; EC 3.1.1.4]
PLA2G4A (109570696): cytosolic phospholipase A2 [K16342; EC 3.1.1.4]
ALOX5AP (109566806): arachidonate 5-lipoxygenase-activating protein [K20735]
